One subsystem of EMBL GEMs Psychroflexus tropicus DSM 15496, a genome-scale metabolic model of Psychroflexus tropicus DSM 15496: 20 reactions and 15 genes.
The model file names no subsystems; reactions are grouped by the subsystem or pathway that their identifiers have in BiGG, VMH, KEGG or MetaCyc, so a group may be only a fragment of its pathway.

1. Acetylglutamate kinase, EC 2.7.2.8
   N-Acetyl-L-glutamate + ATP → N-Acetyl-L-glutamyl 5-phosphate + ADP  (cytosol)

2. N-acetyl-g-glutamyl-phosphate reductase, EC 1.2.1.38
   N-Acetyl-L-glutamate 5-semialdehyde + Nicotinamide adenine dinucleotide phosphate + Phosphate ⇌ N-Acetyl-L-glutamyl 5-phosphate + H+ + Nicotinamide adenine dinucleotide phosphate - reduced  (cytosol)

3. Acetylornithine transaminase, EC 2.6.1.11
   N2-Acetyl-L-ornithine + 2-Oxoglutarate ⇌ N-Acetyl-L-glutamate 5-semialdehyde + L-Glutamate  (cytosol)
   Genes: WP_019038067.1

4. Glutamate 5-kinase, EC 2.7.2.11
   ATP + L-Glutamate → ADP + L-Glutamate 5-phosphate  (cytosol)
   Genes: WP_026302585.1

5. Glutamate-5-semialdehyde dehydrogenase, EC 1.2.1.41
   L-Glutamate 5-phosphate + H+ + Nicotinamide adenine dinucleotide phosphate - reduced → L-Glutamate 5-semialdehyde + Nicotinamide adenine dinucleotide phosphate + Phosphate  (cytosol)
   Genes: WP_019038436.1

6. L-glutamate 5-semialdehyde dehydratase (spontaneous)
   L-Glutamate 5-semialdehyde → 1-Pyrroline-5-carboxylate + H+ + H2O  (cytosol)
   Genes: none (spontaneous)

7. 1-pyrroline-5-carboxylate dehydrogenase, EC 1.5.1.12
   1-Pyrroline-5-carboxylate + 2 H2O + Nicotinamide adenine dinucleotide → L-Glutamate + H+ + Nicotinamide adenine dinucleotide - reduced  (cytosol)
   Genes: WP_019037924.1 or WP_019038129.1

8. Pyrroline-5-carboxylate reductase, EC 1.5.1.2
   1-Pyrroline-5-carboxylate + 2 H+ + Nicotinamide adenine dinucleotide phosphate - reduced → Nicotinamide adenine dinucleotide phosphate + L-Proline  (cytosol)
   Genes: WP_019038438.1

9. Proline dehydrogenase, EC 1.5.99.8
   Flavin adenine dinucleotide oxidized + L-Proline → 1-Pyrroline-5-carboxylate + Flavin adenine dinucleotide reduced + H+  (cytosol)
   Genes: WP_019038129.1

10. Aminopeptidase (pro-gly)
   H2O + L-Prolinylglycine → Glycine + L-Proline  (cytosol)
   Genes: WP_019038283.1

11. Argininosuccinate synthase, EC 6.3.4.5
   L-Aspartate + ATP + L-Citrulline → AMP + N(omega)-(L-Arginino)succinate + H+ + Diphosphate  (cytosol)

12. Argininosuccinate lyase, EC 4.3.2.1
   N(omega)-(L-Arginino)succinate ⇌ L-Arginine + Fumarate  (cytosol)

13. Arginine decarboxylase, EC 4.1.1.19
   L-Arginine + H+ → Agmatine + CO2  (cytosol)
   Genes: WP_019037634.1

14. Agmatinase, EC 3.5.3.11
   Agmatine + H2O → Putrescine + Urea  (cytosol)
   Genes: WP_019037635.1

15. Putrescine Transaminase, EC 2.6.1.82
   2-Oxoglutarate + Putrescine → 4-Aminobutanal + L-Glutamate  (cytosol)
   Genes: WP_019038067.1

16. Aminobutyraldehyde dehydrogenase, EC 1.2.1.3
   4-Aminobutanal + H2O + Nicotinamide adenine dinucleotide → 4-Aminobutanoate + 2 H+ + Nicotinamide adenine dinucleotide - reduced  (cytosol)
   Genes: WP_019039193.1

17. Carbamoyl-phosphate synthase (glutamine-hydrolysing), EC 6.3.5.5
   2 ATP + L-Glutamine + H2O + Bicarbonate → 2 ADP + Carbamoyl phosphate + L-Glutamate + 2 H+ + Phosphate  (cytosol)
   Genes: WP_019038644.1 or (WP_019038644.1 and WP_019039514.1)

18. Ornithine transaminase, EC 2.6.1.13
   2-Oxoglutarate + Ornithine → L-Glutamate + L-Glutamate 5-semialdehyde  (cytosol)
   Genes: WP_019038067.1 or WP_019039350.1

19. Succinate-semialdehyde dehydrogenase (NAD), EC 1.2.1.24
   H2O + Nicotinamide adenine dinucleotide + Succinic semialdehyde → 2 H+ + Nicotinamide adenine dinucleotide - reduced + Succinate  (cytosol)
   Genes: WP_019037825.1 or WP_019038528.1

20. Succinate-semialdehyde dehydrogenase (NADP), EC 1.2.1.79
   H2O + Nicotinamide adenine dinucleotide phosphate + Succinic semialdehyde → 2 H+ + Nicotinamide adenine dinucleotide phosphate - reduced + Succinate  (cytosol)
   Genes: WP_019037825.1 or WP_019038528.1

Genes: WP_019039193.1, WP_019038067.1, WP_019037635.1, WP_019038283.1, WP_019037634.1, WP_019038644.1, WP_019039514.1, WP_019038436.1, WP_026302585.1, WP_019039350.1, WP_019037924.1, WP_019038129.1, WP_019038438.1, WP_019037825.1, WP_019038528.1

Subsystem: Arginine and proline metabolism